Organism: Homo sapiens
Evidence: text mining, prediction, high-throughput screens or automatic expansion of pathway diagrams; not curated as such by hand

Text-mined or predicted regulation:
- SRC (Proto-oncogene tyrosine-protein kinase Src) acts on [this gene product] [REACH; PMID 34762994]
- SP1 (Transcription factor Sp1) induces transcription of [this gene product] [ExTRI; PMID 11278663, 12657578, 15777284, 17003407, 17961220, 9428683, 9493965]
- AR (Androgen receptor) induces transcription of [this gene product] [ExTRI, HTRIdb, PAZAR, DoRothEA confidence D; PMID 18945670, 20610535]
- SP3 (Transcription factor Sp3) induces transcription of [this gene product] [ExTRI; PMID 12657578, 15777284]
- E2F4 (Transcription factor E2F4) regulates transcription of [this gene product] [HTRIdb, PAZAR, DoRothEA confidence D; PMID 17531812]
- MYBL2 (Myb-related protein B) induces transcription of [this gene product] [ExTRI; PMID 10744766]
- NFKB1 complex induces transcription of [this gene product] [ExTRI; PMID 15041747]
- NFKB1+NFKB2 complex induces transcription of [this gene product] [ExTRI; PMID 15041747]
- NFKB1+REL complex induces transcription of [this gene product] [ExTRI; PMID 15041747]
- NFKB1+RELA complex induces transcription of [this gene product] [ExTRI; PMID 15041747]
- NFKB1+RELB complex induces transcription of [this gene product] [ExTRI; PMID 15041747]
- NFKB2 complex induces transcription of [this gene product] [ExTRI; PMID 15041747]
- NFKB2+REL complex induces transcription of [this gene product] [ExTRI; PMID 15041747]
- NFKB2+RELA complex induces transcription of [this gene product] [ExTRI; PMID 15041747]
- NFKB2+RELB complex induces transcription of [this gene product] [ExTRI; PMID 15041747]
- PAX3 (Paired box protein Pax-3) induces transcription of [this gene product] [ExTRI; PMID 15777284]
- PGR (Progesterone receptor) induces transcription of [this gene product] [GEREDB; PMID 9582507]
- REL complex induces transcription of [this gene product] [ExTRI; PMID 15041747]
- RELA complex induces transcription of [this gene product] [ExTRI; PMID 15041747]
- RELA (Transcription factor p65) induces transcription of [this gene product] [ExTRI; PMID 23402310]
- RELA+RELB complex induces transcription of [this gene product] [ExTRI; PMID 15041747]
- RELB complex induces transcription of [this gene product] [ExTRI; PMID 15041747]
- REL+RELA complex induces transcription of [this gene product] [ExTRI; PMID 15041747]
- REL+RELB complex induces transcription of [this gene product] [ExTRI; PMID 15041747]
- TP53 (Cellular tumor antigen p53) induces transcription of [this gene product] [ARACNe-GTEx, ExTRI, PAZAR, DoRothEA confidence D; PMID 18945670]
- Transcription factors without a cited paper, each regulates transcription of [this gene product]: BCL6, GLYR1, MEF2B, MEF2C [ReMap, DoRothEA confidence D]; CEBPA, E2F1, EGR1, ESR1, FOS, FOXA1, GATA2, GATA3, HNF4A, PRDM14, RUNX1, SOX2, TAL1, TFAP2C, VDR [PAZAR, DoRothEA confidence D]; CTCF [ARACNe-GTEx, HOCOMOCO, JASPAR, PAZAR, DoRothEA confidence B]; FOXP1 [PAZAR, ReMap, DoRothEA confidence B]; MYB, TFAP2A [RegNetwork, TRED, DoRothEA confidence D]; SPI1, STAT1 [ARACNe-GTEx, PAZAR, DoRothEA confidence D]
- Phosphorylation at Ser785 by CDK2 [Sparser; PMID 31399520]
- Phosphorylation at Ser786 by CDK2 [Sparser; PMID 31399520]
- Phosphorylation at Tyr992 by SRC [REACH; PMID 34762994]

Target: PARP1
Identifier: P09874
Protein name: Poly [ADP-ribose] polymerase 1